ceramide degradation (generic)

Organism: Zea mays
Source: CornCyc table of 20230103 (computationally predicted pathway/genome database)

Reaction steps:
1. a ceramide + H2O => a sphingoid base + a fatty acid (EC 3.5.1.23; RXN-11375)
   no enzyme is linked to this step in the database
2. a sphingoid base + ATP => a sphingoid 1-phosphate + ADP + H+ (EC 2.7.1.91; RXN-11376)
   enzyme: sphingoid base kinase, encoded by Zm00001eb043540, Zm00001eb106910, Zm00001eb135180, Zm00001eb172780, Zm00001eb309690, Zm00001eb324260, Zm00001eb367080, Zm00001eb427640
3. a sphingoid 1-phosphate => O-phosphoethanolamine + an aldehyde (RXN-11377)
   no enzyme is linked to this step in the database

Genes (8): Zm00001eb043540, Zm00001eb106910, Zm00001eb135180, Zm00001eb172780, Zm00001eb309690, Zm00001eb324260, Zm00001eb367080, Zm00001eb427640

Identifier: PWY-6483
Pathway class: Fatty Acid and Lipid Degradation
Evidence in the reference record: computational

Summary (from the reference record of this pathway):
General Background Sphingolipids are ubiquitous cell components present in eukaryotes and bacteria. A sphingolipid molecule is typically composed of a long-chain base (LCB, also known as sphingoid base), an amide linked fatty acyl chain, and a polar head. Ceramides (without a polar head group), glycosylceramides, and glycosylinositolphosphoceramides (GIPCs) are the predominant plant sphingolipids. Sphingomyelin, with phosphocholine as the polar head group, is the major sphingolipid in animals. Yeast contains predominantly inositolphosphoceramides (reviewed in [PMID 20028469]. Some physiological roles of sphingolipids have been determined. Ceramides have been well known as inducers of programmed cell death in animal cells, and the same role was evidenced in plants (reviewed in [PMID 20028469]). In plants, GIPCs are involved in maintaining Golgi and ER integrity, in symbiosis, and function as GPI anchors for proteins (reviewed in [PMID 20028469]). Glycosylsphingolipids play roles in increasing plasma membrane stability, reducing ion permeability and pathogenesis. They were also implicated in chilling and freezing tolerance, as well as drought tolerance in plants (reviewed in [PMID 20028469]). Free LCBs (sphingoids) and phosphorylated LCBs (LCB-Ps, sphingoid 1-phosphates) were implicated as mediators of cellular responses. Like ceramides, LCBs were shown to promote programmed cell death in mammalian and plant cells. LCB-Ps were shown to be signaling intermediates in various cellular responses such as proliferation, differentiation, and cytoskeleton organization (reviewed in [PMID 20028469]). About This Pathway Ceramides are degraded by ceramidases. Ceramidases hydrolyze the N-acyl linkage between the long chain bases and the fatty acyl moieties. Ceramidases have been well characterized from human, yeast and a number of other organisms. The only characterized plant ceramidase is a rice ceramidase which however did not act with any of the predominant plant ceramides in vitro [PMID 18547394]. Expressing the rice ceramidase in a yeast mutant increased the yeast endogenous phytoceramide level, which indicated a reverse ceramidase activity of the rice enzyme. The in planta role of this plant ceramidase is unclear. Free long chain bases liberated from ceramides are further degraded into corresponding aldehydes and a phosphorylethanolamine via the intermediate long chain base 1-phosphates.
